Organism: Fusobacterium hominis. Proteins placed by automatic annotation (unreviewed entries).

Sub-pathway: D-glyceraldehyde 3-phosphate and glycerone phosphate from D-glucose
Step 2 of 4: glucose-6-phosphate isomerase (EC 5.3.1.9). Genes: pgi (H9Q81_07595, A0A7G9GVI6)
  alpha-D-glucose 6-phosphate = beta-D-fructose 6-phosphate [RHEA:11816]
Step 3 of 4: 6-phosphofructokinase (EC 2.7.1.11). Genes: pfkA (H9Q81_00670, A0A7G9GX55)
  beta-D-fructose 6-phosphate + ATP = beta-D-fructose 1,6-bisphosphate + ADP + H(+) [RHEA:16109]

Sub-pathway: D-glyceraldehyde 3-phosphate from glycerone phosphate
Step 1 of 1: triose-phosphate isomerase (EC 5.3.1.1). Genes: tpiA (H9Q81_09915, A0A7G9GWM7)
  D-glyceraldehyde 3-phosphate = dihydroxyacetone phosphate [RHEA:18585]

Sub-pathway: pyruvate from D-glyceraldehyde 3-phosphate
Step 2 of 5: phosphoglycerate kinase (EC 2.7.2.3). Genes: pgk (H9Q81_07970, A0A7G9GVQ3)
  (2R)-3-phosphoglycerate + ATP = (2R)-3-phospho-glyceroyl phosphate + ADP [RHEA:14801]
Step 3 of 5: phosphoglycerate mutase (2,3-diphosphoglycerate-dependent) (EC 5.4.2.11); phosphoglycerate mutase (2,3-diphosphoglycerate-independent) (EC 5.4.2.12). Genes: gpmI (H9Q81_09920, A0A7G9GWM8)
  (2R)-2-phosphoglycerate = (2R)-3-phosphoglycerate [RHEA:15901]
Step 4 of 5: phosphopyruvate hydratase (EC 4.2.1.11). Genes: eno (H9Q81_06950, A0A7G9GV74)
  (2R)-2-phosphoglycerate = phosphoenolpyruvate + H2O [RHEA:10164]
Step 5 of 5: pyruvate kinase (EC 2.7.1.40). Genes: pykF (H9Q81_06955, A0A7G9GV75)
  pyruvate + ATP = phosphoenolpyruvate + ADP + H(+) [RHEA:18157]

Pathway: glycolysis (carbohydrate degradation) in Fusobacterium hominis.
